Organism: Thermoanaerobacterium thermosaccharolyticum M0795, genome GCF_000328545.1 (Clostridia); 4 of 37 orthologous groups of one pathway present.

- MltE, Lytic murein transglycosylase or regulatory protein (may contain LysM/invasin domain), includes type III secretion system proteins IagB/IpgF/YsaH (COG0741): THETHE_RS05070 (WP_015311379.1, 184 aa), THETHE_RS05105 (WP_015311384.1, 193 aa)
- SctL, Flagellar biosynthesis/Type III secretion system stator protein FliH/YscL/OrgB/HrpE, SctL family (COG1317): THETHE_RS06875 (WP_015311646.1, 255 aa)
- SctN, Flagellar biosynthesis/Type III secretion system ATPase FliI/YscN/InvC/EscN, SctN family (COG1157): THETHE_RS06870 (WP_015311645.1, 438 aa)
- SctQ, Flagellar biosynthesis/Type III secretion system protein FliN/YscQ/SpaO/HrcQ, SctQ family (COG1886): THETHE_RS06825 (WP_015311636.1, 370 aa)
Not found in this genome: FlgN (COG3418), LcrH (COG6021), LcrQ (COG6030), SctA (COG6009), SctB (COG6010), SctD (COG6011), SctE (COG5613), SctF (COG6012), SctG (COG3126), SctI (COG6013), SctJ (COG4669), SctK (COG6014), SctO (COG6015), SctP (COG6016), SctR (COG4790), SctS (COG4794), SctT (COG4791), SctU (COG4792), SctV (COG4789), SctW (COG6017), SycN (COG6023), TyeA (COG6024), YlqH (COG2257), YopE (COG6025), YopH (COG5599), YopM (COG4886), YopP (COG6026), YopR (COG6028), YopT (COG6029), YscB (COG6020), YscE (COG6019), YscG (COG6018), YscX (COG6022)

Pathway or system: Type III secretion system.
